DTDP-L-rhamnose biosynthesis in Puniceibacterium sediminis

Class: Carbohydrate biosynthesis. Proteins placed by automatic annotation (unreviewed entries).

Member: dTDP-4-dehydrorhamnose 3,5-epimerase (EC 5.1.3.13). Genes: SAMN06265370_11866 (A0A238YPW7)
  dTDP-4-dehydro-6-deoxy-alpha-D-glucose = dTDP-4-dehydro-beta-L-rhamnose [RHEA:16969]
Member: dTDP-4-dehydrorhamnose reductase (EC 1.1.1.133). Genes: SAMN06265370_11868 (A0A238YNE2)
  dTDP-beta-L-rhamnose + NADP(+) = dTDP-4-dehydro-beta-L-rhamnose + NADPH + H(+) [RHEA:21796]
